Organism: Paenibacillus donghaensis. Proteins placed by automatic annotation (unreviewed entries).

Member: purine-nucleoside phosphorylase (EC 2.4.2.1). Genes: B9T62_21015 (A0A2Z2KBW7)
  a purine 2'-deoxy-D-ribonucleoside + phosphate = a purine nucleobase + 2-deoxy-alpha-D-ribose 1-phosphate [RHEA:36431]

Pathway: purine nucleoside salvage (purine metabolism) in Paenibacillus donghaensis.
